MapMan bin: Carbohydrate metabolism > fermentation > acetic acid biosynthesis
Species: Arabidopsis thaliana
Database: MapMan bin assignment (PLAZA 5.0)
Identifier: 3.11.1
Parent bin: Carbohydrate metabolism > fermentation
Child terms with annotated genes: Carbohydrate metabolism > fermentation > acetic acid biosynthesis > pyruvate decarboxylase (PDC) (4); Carbohydrate metabolism > fermentation > acetic acid biosynthesis > alcohol dehydrogenase (ADH) (1); Carbohydrate metabolism > fermentation > acetic acid biosynthesis > aldehyde dehydrogenase (ALDH2B) (2)

Carbohydrate metabolism > fermentation > acetic acid biosynthesis > pyruvate decarboxylase (PDC) (4):
- PDC3 (pyruvate decarboxylase-3)
- PDC2 (pyruvate decarboxylase-2)
- AT4G33070 (Thiamine pyrophosphate dependent pyruvate decarboxylase family protein)
- AT5G01320 (Thiamine pyrophosphate dependent pyruvate decarboxylase family protein)

Carbohydrate metabolism > fermentation > acetic acid biosynthesis > alcohol dehydrogenase (ADH) (1):
- ADH1 (alcohol dehydrogenase 1)

Carbohydrate metabolism > fermentation > acetic acid biosynthesis > aldehyde dehydrogenase (ALDH2B) (2):
- ALDH2B4 (aldehyde dehydrogenase 2B4)
- ALDH2B7 (aldehyde dehydrogenase 2B7)
